pentose phosphate pathway (non-oxidative branch)

Organism: Streptococcus pneumoniae Taiwan19F-14
Source: SPNE487213Cyc 17.0 (computationally predicted pathway/genome database)

Identifier: NONOXIPENT-PWY
Pathway class: Pentose Phosphate Pathways
Part of: pentose phosphate pathway
Linked pathways: D-ribose 5-phosphate -> PRPP Biosynthesis; D-erythrose 4-phosphate -> chorismate biosynthesis I; D-ribulose 5-phosphate -> pentose phosphate pathway (oxidative branch)
Evidence: computational

Steps:
1. D-ribulose 5-phosphate => D-xylulose 5-phosphate (EC 5.1.3.1; RIBULP3EPIM-RXN)
   enzyme: ribulose-phosphate 3-epimerase, encoded by rpe (SPT_1962); located in cytoplasm
2. D-ribulose 5-phosphate => D-ribose 5-phosphate (EC 5.3.1.6; RIB5PISOM-RXN)
   enzyme: ribose-5-phosphate isomerase A, encoded by rpiA (SPT_1374); located in cytoplasm
3. D-ribose 5-phosphate + D-xylulose 5-phosphate => D-sedoheptulose 7-phosphate + D-glyceraldehyde 3-phosphate (EC 2.2.1.1; 1TRANSKETO-RXN)
   enzyme: transketolase, encoded by tkt2 (SPT_2025); located in cytoplasm
   enzyme: transketolase, encoded by tkt1 (SPT_1555); located in unknown space
   follows step 1
4. D-glyceraldehyde 3-phosphate + D-sedoheptulose 7-phosphate => D-fructose 6-phosphate + D-erythrose 4-phosphate (EC 2.2.1.2; TRANSALDOL-RXN)
   enzyme: transaldolase B, encoded by SPT_0300; located in cytoplasm; evidence: computational, PMID 15189570
5. D-erythrose 4-phosphate + D-xylulose 5-phosphate => D-fructose 6-phosphate + D-glyceraldehyde 3-phosphate (EC 2.2.1.1; 2TRANSKETO-RXN)
   enzyme: transketolase, encoded by tkt2 (SPT_2025); located in cytoplasm
   enzyme: transketolase, encoded by tkt1 (SPT_1555); located in unknown space

Genes (5): rpe, rpiA, tkt2, tkt1, SPT_0300
